Organism: Cannabis sativa

Inferred computationally, by protein orthology, from the curated rice pathway; names of forms and residue numbers follow that pathway's proteins.

Steps (the source gives no order):

Step 1: Arsenite import by aquaporins
Inputs: arsenite(3-) [extracellular region]
Outputs: arsenite(3-) [cytosol]
Enzyme or catalyst: Aquaporins [plasma membrane], arsenite transmembrane transporter activity
Where:
  Aquaporins = any of evm.TU.03.183, Homologues of Lsi1, Homologues of NIP3;1, Homologues of PIP2;4, evm.TU.04.1800
  Homologues of Lsi1 = any of evm.TU.10.2182, LOC115699504, evm.TU.10.2181
  Homologues of NIP3;1 = any of LOC115710810, LOC115716527
  Homologues of PIP2;4 = any of LOC115718860, LOC115709995

Step 2: Conversion of As(V) to As(III)
Inputs: arsenate + GSH
Outputs: GSSG + arsenite(3-)
Takes place in: cytosol
Enzyme or catalyst: LOC115702376, arsenate reductase (glutaredoxin) activity (EC 1.20.4.1)
Where:
  arsenate = arsenic acid
  GSH = glutathionate(1-)
  GSSG = glutathione disulfide(2-)

Step 3: DMAA import
Inputs: DMAA [extracellular region]
Outputs: DMAA [cytosol]
Enzyme or catalyst: Homologues of Lsi1 [plasma membrane], obsolete inorganic molecular entity transmembrane transporter activity
Where:
  DMAA = dimethylarsinic acid

Step 4: MMAA import
Inputs: MMAA [extracellular region]
Outputs: MMAA [cytosol]
Where:
  MMAA = methylarsonic acid

Step 5: Sequesteration of As(III)
Inputs: As(III)-PC [cytosol]
Outputs: As(III)-PC [plant-type vacuole]
Enzyme or catalyst: Homologues of ABCC1 [plant-type vacuole membrane], ATPase-coupled arsenite transmembrane transporter activity (EC 7.3.2.7)
Where:
  As(III)-PC = complex of GSH, arsenite(3-)
  Homologues of ABCC1 = any of LOC115697399, LOC115696727, evm.TU.09.1402, LOC115697401, evm.TU.09.1400

Participating genes (15): LOC115696727, LOC115697399, LOC115697401, LOC115699504, LOC115702376, LOC115709995, LOC115710810, LOC115716527, LOC115718860, evm.TU.03.183, evm.TU.04.1800, evm.TU.09.1400, evm.TU.09.1402, evm.TU.10.2181, evm.TU.10.2182

Pathway: Arsenic uptake and detoxification
Plant Reactome R-CSC-9618218; GO: arsenate ion transmembrane transport (GO:1901684)

Part of: Response to heavy metals